Regulon: maker-scaffold01006-snap-gene-0.25 targets (part 8 of 23)
Species: Castanea mollissima
Database: PlantRegMap

Genes with the motif in their promoter, continued:
g31337, g3134, g31344, g31345, g31348, g31349, g3135, g31355, g3136, g31363, g31381, g31382, g31390, g31391, g31394, g31397, g31398, g31401, g31408, g31411, g31417, g31418, g3142, g31421, g31422,
g31424, g31427, g31431, g31434, g31439, g31442, g31447, g31454, g31459, g31464, g31466, g31468, g31471, g31474, g31476, g31485, g31491, g31503, g31515, g31522, g31526, g31530, g31538, g31543, g3155,
g31572, g31579, g31584, g31589, g31595, g31596, g31598, g316, g3160, g31601, g31603, g31606, g3161, g31614, g31619, g3162, g31621, g31622, g31625, g31631, g31634, g31635, g31640, g31641, g31643,
g31648, g31656, g31660, g31666, g31669, g31670, g31672, g31673, g31676, g31679, g3168, g31680, g31692, g31699, g317, g31701, g31703, g31704, g31710, g31711, g31712, g31716, g31721, g31722, g31723,
g31725, g31727, g31730, g31734, g31736, g31737, g31738, g3174, g31742, g31745, g31746, g31748, g31750, g31753, g31756, g3177, g31770, g31772, g31773, g31774, g31777, g31784, g31788, g31789, g31790,
g31792, g31793, g31794, g31797, g31799, g318, g31804, g31805, g31808, g3181, g31814, g31821, g31822, g31824, g31828, g31831, g31832, g31834, g31839, g31842, g31844, g31852, g31853, g31857, g31864,
g31865, g31876, g3188, g31880, g31881, g31886, g31890, g319, g31903, g31908, g31909, g31912, g31914, g31920, g31921, g31922, g31923, g31926, g31927, g3193, g31931, g31935, g31938, g31941, g31942,
g31953, g31955, g31957, g31959, g31967, g31969, g31972, g31974, g3198, g31980, g31991, g31998, g320, g32000, g32004, g32005, g32012, g32013, g32017, g32019, g32022, g32025, g32028, g32029, g32031,
g32033, g32034, g32036, g32039, g32040, g32041, g32045, g3205, g32051, g32053, g3206, g32060, g32065, g32071, g32076, g32077, g3208, g32084, g32088, g32092, g32096, g32097, g3210, g32103, g32104,
g32105, g32109, g32115, g32119, g32123, g32128, g32135, g32140, g32141, g32142, g32144, g32147, g32154, g32155, g32160, g32163, g32166, g32168, g3217, g32170, g32186, g32189, g32194, g32209, g3221,
g32210, g32212, g32216, g32219, g3222, g32221, g32222, g32227, g32229, g32230, g32233, g32237, g32238, g32240, g32242, g32244, g32258, g32262, g32265, g32268, g3227, g32274, g32277, g32279, g3228,
g32285, g32289, g3229, g32292, g32293, g32307, g32312, g32315, g32316, g32320, g32340, g32345, g32347, g32348, g32358, g32364, g32369, g32377, g32379, g32381, g3239, g32392, g32393, g32403, g32412,
g32417, g32420, g32422, g32427, g32428, g32432, g32437, g32439, g32440, g32445, g32446, g32447, g32448, g32449, g32458, g32463, g32464, g32483, g32487, g32492, g32494, g32504, g32507, g3251, g32511,
g32513, g32520, g32522, g3253, g32530, g32532, g32533, g32534, g32535, g32541, g32544, g3255, g32556, g32562, g3257, g32570, g3258, g32580, g32582, g32585, g32592, g32597, g32599, g32610, g32616,
g32624, g32625, g32627, g32628, g3264, g32645, g32649, g3265, g32650, g32651, g32653, g32658, g32659, g32661, g32675, g32677, g32678, g32679, g3268, g32684, g32687, g32688, g32690, g32693, g32694,
g32695, g327, g3270, g32704, g32705, g32706, g32707, g32708, g3271, g32711, g32712, g32718, g32719, g32727, g32728, g32731, g32732, g32742, g32746, g32748, g32749, g3275, g32758, g32766, g32768,
g32775, g32778, g32781, g32785, g32788, g32793, g32797, g328, g32805, g32806, g32810, g32814, g32817, g32822, g32823, g32824, g32827, g32829, g32838, g32840, g32844, g32846, g32850, g32855, g3286,
g32866, g3287, g32876, g32878, g3288, g32883, g32884, g32887, g32894, g32895, g32899, g329, g32901, g3291, g32910, g32912, g32913, g32916, g32928, g32931, g32935, g32938, g32942, g32943, g32953,
g32954, g32975, g32976, g32977, g32992, g330, g3300, g33000, g33003, g33004, g33005, g33006, g33009, g33013, g33020, g33022, g33027, g33032, g33033, g33034, g33035, g33038, g33063, g3307, g33079,
g3308, g33083, g33094, g331, g33106, g33109, g3311, g33118, g33129, g33131, g33137, g33139, g3315, g33152, g33153, g33154, g33155, g33157, g3316, g33161, g33164, g3317, g33173, g3318, g33182,
g33188, g3319, g33190, g33194, g33196, g33199, g332, g33204, g33205, g33207, g3321, g33210, g33217, g33223, g33225, g33226, g33234, g33236, g33237, g33242, g33244, g33251, g33253, g33255, g33256,
g33260, g33263, g33264, g33265, g33266, g33267, g33268, g3327, g33276, g33277, g33280, g33289, g33290, g33291, g33292, g333, g3330, g33314, g3332, g33330, g33331, g33339, g33344, g33351, g33352,
g33360, g33364, g33366, g3337, g33370, g33379, g3338, g33380, g33384, g33386, g33387, g3339, g33390, g33393, g33394, g33395, g33396, g33398, g334, g33402, g33408, g33410, g33417, g33418, g3342,
g33421, g33425, g33427, g33430, g33431, g33434, g33436, g33437, g33450, g33452, g33455, g33456, g33463, g33464, g33467, g33479, g33480, g33481, g33484, g33488, g3349, g33492, g33497, g33500, g33505,
g33506, g33508, g33512, g33513, g33516, g33520, g33522, g33523, g33531, g33534, g33543, g33544, g33547, g33556, g33559, g33568, g33569, g33570, g33580, g33583, g33586, g33588, g33590, g33592, g33593,
g33609, g33615, g33617, g33624, g33639, g33640, g33641, g33645, g33646, g33652, g33653, g33654, g33656, g33667, g33670, g33672, g33678, g33680, g33684, g33689, g3369, g33691, g33695, g33696, g33697,
g33701, g33708, g3371, g33716, g33721, g33728, g33730, g33733, g33745, g33747, g33756, g3376, g33760, g33765, g33768, g3377, g33773, g33779, g33785, g33786, g33788, g338, g33800, g33803, g33805,
g33808, g33809, g33812, g33818, g3382, g33825, g33827, g33828, g3383, g33830, g33831, g33837, g33841, g33854, g33861, g33878, g33882, g33883, g33889, g33895, g339, g33904, g33907, g33908, g33909,
g33910, g33912, g33922, g33923, g33929, g3393, g33934, g33935, g33936, g33937, g33941, g33945, g33946, g33947, g33954, g33955, g33957, g33959, g33961, g33962, g33963, g33976, g33980, g33987, g33988,
g33991, g33992, g33995, g33998, g34002, g34005, g34007, g34009, g34020, g34023, g34028, g34029, g3403, g34030, g34035, g34043, g34049, g34053, g34057, g34059, g3406, g34060, g34062, g34064, g34070,
g34075, g34076, g34088, g3409, g34094, g341, g34100, g34105, g34106, g34112, g34119, g3412, g34125, g34128, g34130, g34133, g34134, g34135, g34136, g34137, g3414, g34148, g34156, g34158, g34159,
g3416, g34165, g34166, g34169, g34170, g34171, g34177, g34178, g34179, g34191, g34192, g34197, g34203, g34211, g34215, g34216, g34222, g34223, g3423, g34233, g34234, g34236, g34239, g34240, g34241,
g34246, g34249, g34253, g34255, g34268, g34269, g34271, g34274, g34275, g34280, g34290, g34292, g34302, g34304, g34305, g34306, g34307, g34309, g3431, g34314, g34317, g34318, g34323, g34324, g34326,
g34336, g34337, g34338, g34349, g3435, g3436, g34360, g34366, g34368, g34371, g34375, g34379, g34384, g3439, g34396, g34403, g34404, g34406, g34409, g34410, g3442, g34426, g34428, g34429, g34432,
g34433, g34435, g34436, g34439, g3444, g34440, g34443, g34449, g3445, g34451, g34457, g34458, g34461, g34465, g34468, g34469, g34470, g34472, g34480, g34487, g34488, g34490, g34494, g34496, g34499,
g34500, g34502, g34504, g34506, g34515, g34522, g34525, g34527, g3453, g34531, g34532, g34536, g34537, g34538, g34539, g3454, g34540, g34544, g34545, g34548, g34550, g34552, g34556, g34557, g34562,
g34567, g34574, g34575, g34579, g34586, g34587, g34588, g3459, g34592, g34593, g34594, g34596, g34598, g34601, g34603, g34605, g34608, g34616, g34619, g34621, g34623, g34627, g34628, g34632, g34633,
g34637, g34641, g34644, g34645, g34647, g3465, g34650, g34652, g34653, g34654, g34658, g34661, g34662, g34667, g34669, g34672, g34674, g34675, g34676, g34683, g34684, g34685, g34686, g34692, g3470,
g34700, g34703, g34705, g3471, g34710, g34717, g34720, g34722, g34724, g34729, g3473, g34733, g34740, g34743, g34744, g34749, g3475, g34750, g34754, g34760, g34765, g34771, g34775, g34776, g34785,
g34790, g34794, g348, g3480, g34808, g3481, g34810, g34815, g34825, g34827, g34833, g3484, g34842, g34846, g34850, g34852, g34853, g3486, g34866, g34869, g3487, g34874, g34889, g3490, g34900,
g34902, g34903, g34905, g34906, g34907, g34909, g3491, g34910, g34915, g34922, g3494, g34942, g34947, g34949, g3495, g34950, g34953, g34958, g3496, g34960, g34961, g34966, g34968, g34969, g3497,
g34971, g34977, g34979, g34985, g34986, g34987, g34988, g34989, g34992, g34997, g34999, g35006, g35007, g35013, g35014, g35018, g35020, g35023, g35024, g35025, g35033, g35034, g35044, g35048, g35050,
g35054, g35057, g35060, g35061, g35062, g35063, g35064, g35068, g35069, g35075, g35078, g3508, g35085, g3509, g35097, g351, g35106, g35116, g35119, g35121, g35123, g35125, g35139, g35141, g35148,
g35150, g35152, g35153, g35154, g35156, g35157, g35159, g35164, g35175, g35186, g35189, g35190, g35191, g35194, g35199, g35209, g3521, g35212, g35213, g35215, g35217, g35218, g35221, g35225, g35226,
g35236, g35237, g35246, g35263, g35270, g35274, g35276, g35277, g35279, g35282, g35289, g35290, g35296, g35301, g35312, g35314, g35321, g35327, g35328, g35333, g35334, g35335, g35337, g35340, g35342,
g35343, g35350, g35358, g35365, g35369, g35377, g35378, g35379, g35386, g35391, g35393, g35400, g35403, g35404, g35405, g35406, g35408, g35411, g3542, g35421, g35425, g35426, g35437, g35448, g35450,
g35451, g35452, g35457, g35458, g3547, g35484, g35492, g35493, g355, g35505, g35508, g35509, g35515, g35516, g35518, g35519, g35520, g35526, g35528, g35529, g35533, g35535, g35537, g35541, g35546,
g35547, g35548, g35550, g35551, g35553, g35554, g35555, g35556, g35567, g35568, g35569, g3557, g35576, g35577, g35584, g35585, g35595, g35600, g35601, g35606, g35612, g35614, g35617, g35620, g35622,
g35634, g35639, g3564, g35650, g35652, g35654, g35657, g35661, g35664, g35675, g35676, g35680, g35683, g35684, g35685, g35687, g3569, g35690, g35693, g35700, g35703, g35707, g35708, g35711, g35712,
g35714, g35741, g35742, g35744, g35745, g35748, g35752, g35753, g35757, g35759, g35770, g35773, g35774, g35776, g35777, g35779, g35780, g35788, g35790, g35792, g35797, g35804, g35809, g3581, g35810,
g35819, g35821, g35822, g3583, g35831, g35832, g35837, g3584, g35844, g3585, g35853, g35859, g35862, g35865, g35867, g35868, g3587, g35875, g35877, g35890, g35898, g35900, g35901, g35907, g35908,
g35910, g35918, g35927, g35937, g35938, g35942, g35945, g35948, g35950, g35951, g35953, g3596, g35963, g35967, g35971, g35972, g35973, g35974, g35980, g35983, g35984, g35985, g3599, g35995, g35999,
g36001, g36006, g36010, g36011, g36018, g3602, g36021, g36029, g36031, g36032, g36033, g36034, g36036, g36043, g36047, g36049, g36054, g36056, g36058, g36062, g36066, g3607, g36070, g36071, g36072,
g36073, g36080, g36082, g36086, g36092, g36093, g36096, g36099, g3610, g36101, g36106, g36107, g36113, g36115, g36116, g36126, g36129, g3613, g36132, g36133, g36136, g3614, g36141, g36144, g36148,
g36161, g36164, g36167, g36170, g36171, g36172, g36175, g36178, g36179, g36180, g36181, g36184, g36185, g36188, g36192, g36193, g362, g3620, g36201, g36204, g36212, g36215, g36217, g36231, g36233,
g36236, g36237, g36248, g36250, g36251, g36259, g36267, g36268, g36270, g36280, g36282, g36284, g36285, g36292, g36294, g3630, g36300, g36303, g36308, g3631, g36310, g36314, g36316, g36317, g36318,
g36319, g3632, g36322, g36323, g36326, g36327, g36328, g36330, g36339, g36340, g36342, g36351, g36358, g36359, g3636, g36361, g36362, g36365, g36368, g36376, g36377, g36379, g3638, g36380, g36387,
g36388, g3639, g36400, g36402, g36406, g36407, g36411, g36419, g3642, g36427, g36428, g36429, g36432, g36435, g36439, g36444, g36445, g36446, g36451, g36457, g36459, g3646, g36460, g36463, g36468,
g36472, g36475, g36478, g36479, g36483, g36484, g36485, g36487, g36489, g3649, g36492, g36495, g36496, g36498, g36503, g36505, g36507, g36513, g36515, g36518, g36537, g36544, g36549, g36552, g36555,
g36556, g36557, g36564, g36565, g36567, g36568, g3657, g36571, g36574, g36578, g36579, g36580, g36583, g36595, g36597, g36599, g36603, g36612, g36613, g36616, g36618, g36620, g36623, g3663, g36633,
g36636, g36638, g36652, g36653, g36659, g36662, g36663, g36668, g36676, g3669, g36693, g36702, g36706, g3671, g36710, g36712, g36713, g36718, g36729, g36731, g36736, g36742, g36743, g36745, g36757,
g36767, g36768, g36769, g36770, g36771, g36773, g36783, g36787, g36789, g3679, g36790, g368, g36800, g36808, g36809, g36812, g36817, g36818, g36821, g36823, g36832, g36833, g36839, g36841, g36845,
g36848, g36853, g3686, g36868, g36877, g36879, g36881, g36883, g36886, g36893, g369, g36900, g36905, g36917, g36918, g36926, g36930, g36933, g36934, g36936, g36939, g3694, g36942, g36943, g36945,
g36951, g36952, g36955, g36956, g36958, g36959, g36965, g36969, g36970, g36971, g36972, g36975, g36976, g36989, g36994, g36995, g36998, g370, g37001, g37002, g37003, g37006, g3701, g37018, g37020,
g37024, g37025, g37030, g37032, g37034, g37036, g37040, g37045, g37048, g37051, g37053, g37057, g37064, g37069, g37070, g37081, g37082, g37084, g37085, g37086, g37093, g37094, g37098, g37099, g3710,
g37101, g37102, g37104, g37107, g37118, g3712, g37124, g37130, g37131, g37139, g37141, g37142, g37144, g37146, g37147, g37148, g37150, g37159, g37160, g37165, g37167, g37170, g37173, g37177, g37186,
g37188, g37189, g3719, g37195, g37196, g37199, g37202, g37207, g37208, g37215, g37224, g37228, g37229, g37232, g37233, g37235, g3724, g37243, g37244, g37247, g37248, g37251, g37252, g37257, g3726,
g37262, g37263, g37272, g37277, g37278, g37282, g37284, g37286, g3729, g37293, g373, g3730, g37301, g37303, g37305, g37308, g37309, g37317, g37318, g37322, g37327, g3733, g37330, g37331, g37333,
g37335, g3734, g37341, g37347, g37353, g37359, g3736, g37361, g37365, g37370, g37373, g37384, g37391, g37395, g37400, g37405, g37409, g37411, g37414, g37415, g3742, g37420, g37423, g37425, g37426,
g37428, g37429, g37431, g37433, g37435, g37439, g37443, g37446, g37447, g37450, g37455, g37459, g37468, g37469, g37470, g37477, g37480, g37486, g3749, g37490, g37494, g375, g37503, g37513, g37516,
g37519, g37525, g37533, g37536, g37539, g37554, g37558, g3756, g37564, g37565, g37569, g37573, g37579, g3758, g37581, g37584, g37587, g37589, g37592, g37596, g37597, g37599, g376, g37608, g37610,
g37618, g37619, g37626, g37627, g37635, g37649, g37650, g37663, g37666, g37668, g37677, g37679, g37680, g37695, g377, g37702, g3771, g37711, g37715, g3772, g37726, g37729, g37734, g37735, g37741,
g37743, g37745, g37751, g37753, g37756, g37757, g37766, g37776, g37785, g37787, g37789, g37795, g37797, g3780, g37808, g37813, g37815, g37816, g37817, g37827, g37829, g37837, g37844, g37847, g37852,
g37855, g37860, g37867, g37868, g37876, g37888, g37889, g37895, g37896, g37900, g37921, g37926, g37927, g37934, g37937, g3794, g37944, g37949, g37953, g37961, g37974, g37976, g37979, g37980, g37987,
g37993, g37994, g37998, g38001, g38006, g38008, g38011, g38015, g38020, g38022, g38024, g38029, g38032, g38035, g3804, g38045, g38046, g38051, g38058, g38059, g3806, g38060, g38061, g38065, g38067,
g38076, g38080, g38082, g38092, g38097, g38098, g38099, g3810, g38102, g3811, g38110, g38119, g38122, g38134, g38135, g38145, g38149, g38150, g38154, g38159, g3816, g38160, g38163, g38167, g38168,
g38175, g38180, g38183, g38184, g38193, g38195, g38199, g3820, g38201, g38202, g38208, g38209, g38210, g38211, g38212, g38214, g38216, g38223, g38226, g38232, g38237, g38238, g38239, g38244, g38245,
g38248, g38250, g38253, g38257, g38259, g3826, g38260, g38274, g38277, g38278, g3828, g38285, g38288, g38290, g38292, g38294, g38298, g38302, g38304, g38312, g38313, g38318, g38319, g3832, g38326,
g38330, g3834, g38341, g38343, g38349, g3835, g38351, g38357, g38364, g38370, g38374, g38376, g38377, g38379, g38383, g3839, g38393, g38395, g38400, g38415, g38417, g38427, g38429, g38433, g38434,
g38435, g38436, g38441, g38448, g3845, g38452, g38458, g38459, g38460, g38468, g38471, g38475, g38477, g38478, g38480, g38484, g38489, g3849, g38490, g38494, g38495, g385, g3850, g38503, g38509,
g38523, g38524, g38526, g38528, g38529, g38531, g38532, g38533, g38534, g38536, g3854, g38545, g38546, g38551, g38554, g38561, g38563, g38564, g38565, g3857, g38570, g38572, g38573, g38575, g38579,
g38585, g38592, g38594, g38595, g38598, g3860, g38601, g38610, g38611, g38612, g38618, g38620, g38621, g38623, g3864, g38640, g38645, g3865, g38658, g3866, g38667, g38669, g38675, g38678, g38679,
g38682, g38683, g38684, g38688, g38692, g38697, g38700, g38704, g38707, g38710, g38716, g38718, g38723, g38726, g38730, g38732, g38734, g38737, g38741, g38742, g38749, g38752, g38756, g38758, g38760,
g38761, g38763, g38766, g3877, g38773, g38774, g38775, g38777, g38779, g38784, g38787, g38788, g3880, g38807, g38808, g3881, g38810, g38811, g38812, g38817, g38821, g38826, g38829, g3883, g38838,
g3884, g38843, g38845, g38846, g38847, g38848, g38850, g38852, g38853, g38855, g38856, g38860, g38862, g38863, g38874, g38878, g38880, g38882, g38887, g38889, g38894, g38901, g38902, g38903, g38907,
g38909, g38910, g38911, g38912, g3892, g38922, g38923, g38924, g38926, g38927, g38933, g38938, g38943, g38945, g38949, g38950, g38952, g38961, g38962, g38967, g38971, g38976, g38977, g38979, g38980,
g38981, g38984, g38987, g38998, g39006, g3901, g39013, g39018, g39020, g39021, g39026, g39027, g3903, g39030, g39032, g39034, g39035, g39038, g39041, g39045, g39052, g39057, g3906, g39060, g39073,
g39077, g39078, g3908, g39081, g39083, g39084, g39088, g39090, g39092, g391, g39102, g39103, g39104, g39112, g39113, g39115, g39116, g39124, g3913, g39130, g39134, g39138, g39162, g39163, g39164,
g39174, g39177, g39180, g39181, g39184, g39185, g39191, g39192, g39195, g39205, g39206, g3921, g39217, g39223, g39224, g39226, g39234, g39238, g39239, g39240, g39243, g39250, g39258, g3926, g39260,
g39261, g39262, g39267, g39268, g3927, g39277, g39279, g39282, g39293, g39296, g39297, g39302, g39309, g39314, g39317, g39331, g39333, g39334, g39335, g39337, g39339, g3934, g39341, g39342, g39348,
g39349, g3935, g39353, g39358, g39367, g39372, g39373, g39374, g39375, g39376, g39383, g39384, g39392, g39394, g39395, g39399, g3940, g39400, g39401, g39407, g39408, g39412, g39418, g39419, g39425,
g39429, g3943, g39432, g39437, g39440, g39443, g39445, g39449, g39451, g39452, g39457, g39463, g39464, g39465, g39471, g39474, g39477, g39482, g39488, g3949, g39497, g395, g3950, g39500, g39509,
g3951, g3952, g39521, g39525, g3953, g39540, g39542, g39543, g39546, g39549, g39555, g39558, g39559, g3956, g39570, g39571, g39576, g39578, g39581, g39584, g39585, g3959, g39593, g39602, g39603,
g39604, g39607, g39615, g39618, g3962, g39621, g39625, g39631, g39640, g39644, g39650, g39651, g39653, g39655, g39658, g39663, g39670, g39671, g39673, g3968, g39680, g39685, g39688, g39694, g39697,
g39698, g3970, g39700, g39707, g39708, g39709, g39710, g39711, g39712, g39718, g39719, g39720, g39722, g39723, g39725, g39726, g3973, g39731, g39733, g39736, g39749, g39751, g39756, g39758, g3976,
g39766, g39767, g39776, g39779, g39790, g39795, g39799, g39801, g39813, g39814, g39815, g39821, g39823, g39826, g39832, g39836, g3985, g39852, g39854, g39857, g3986, g39864, g39865, g39866, g39878,
g39889, g39890, g39892, g39894, g39907, g39910, g39916, g3992, g39923, g39925, g39927, g3993, g39932, g39935, g39939, g39941, g3995, g39950, g39951, g39952, g39955, g39958, g39963, g39965, g39966,
g39977, g39979, g39981, g39985, g39993, g39994, g39997, g39998, g400, g40007, g40008, g4001, g40013, g40017, g40024, g40027, g40029, g40034, g40036, g40038, g40041, g40042, g40046, g4005, g40052,
g40053, g40054, g40060, g40066, g40067, g40068, g40075, g40079, g40091, g40092, g40094, g40096, g40099, g40100, g40101, g40103, g40107, g40117, g40118, g40120, g40128, g40131, g40139, g40141, g40142,
g40143, g40148, g40151, g40159, g4016, g40162, g40167, g40174, g40177, g40186, g40191, g40192, g40193, g40194, g40195, g40198, g40199, g402, g40200, g40203, g40204, g40205, g40207, g40214, g40215,
g40217, g40218, g4022, g40220, g40227, g40229, g4023, g40230, g40231, g40234, g40237, g40239, g4024, g40240, g40251, g40261, g40265, g40268, g4027, g40278, g4028, g40283, g40287, g4029, g40290,
g40300, g40305, g40308, g4031, g40322, g40323, g40334, g40339, g40347, g40354, g40357, g40358, g40364, g40366, g40368, g40372, g40377, g40389, g40396, g4040, g40404, g40405, g40407, g4041, g40426,
g40433, g40434, g40435, g40436, g4045, g40454, g40456, g40459, g40462, g40465, g40468, g40476, g40497, g40498, g40503, g40505, g4052, g40524, g40525, g40527, g40530, g40532, g40536, g40547, g4055,
g40550, g40551, g40556, g40561, g40562, g40563, g40564, g40565, g40567, g40568, g40569, g40571, g40578, g4058, g40581, g40585, g40586, g40588, g40595, g40608, g40609, g40610, g40616, g40618, g40620,
g40622, g40623, g40625, g40626, g4063, g40630, g40632, g40637, g40645, g40646, g40647, g40648, g40655, g40657, g4066, g40660, g40661, g40677, g40681, g40683, g40686, g4069, g40690, g40699, g40702,
g40705, g40707, g40715, g40716, g40717, g40718, g40729, g40732, g40733, g40739, g4074, g40740, g40743, g40748, g40749, g40750, g40756, g40758, g40761, g40762, g40763, g40764, g40765, g40766, g40772,
g40774, g40777, g4078, g40780, g40787, g40789, g4079, g40793, g40794, g408, g40800, g4081, g40810, g40816, g40825, g40829, g40835, g40837, g4084, g40842, g4085, g40851, g40852, g40854, g4087,
g40873, g40878, g40880, g40881, g40882, g40883, g40884, g40888, g40891, g40892, g40893, g40896, g40905, g40907, g40911, g40913, g40915, g40916, g40917, g40928, g40935, g40936, g40938, g40939, g40940,
g40944, g40945, g40947, g40950, g40954, g40957, g40958, g40959, g4096, g40963, g4097, g40970, g40973, g4098, g40989, g4099, g40994, g41000, g41004, g41008, g41012, g41022, g41026, g41028, g41029,
g4103, g41034, g4104, g41041, g41043, g41044, g41046, g41047, g41049, g41053, g41055, g41056, g41062, g41071, g41081, g41087, g41093, g41095, g41103, g41107, g41110, g41111, g41116, g4112, g41121,
g41125, g41126, g41137, g41138, g4114, g41171, g41173, g41175, g41178, g41179, g41185, g41186, g4119, g41190, g41194, g41196, g41200, g41201, g41219, g41222, g41228, g41234, g41237, g41238, g41249,
g41258, g41260, g4127, g41270, g41271, g41273, g41278, g4128, g41281, g41288, g41289, g41297, g41300, g41303, g41304, g41307, g41311, g41312, g41313, g41314, g41321, g41331, g41338, g4134, g41343,
g41344, g41345, g41346, g41347, g41352, g41354, g41356, g41357, g41360, g41364, g41370, g41371, g41376, g41377, g41379, g41380, g41383, g41387, g41389, g41393, g41405, g41406, g41410, g41412, g41417,
g41419, g41422, g41428, g41434, g41435, g41440, g41442, g41443, g41450, g41452, g41466, g41473, g41494, g41499, g41509, g4151, g41510, g41514, g41515, g41516, g41517, g41518, g41522, g41533, g41537,
g41538, g41546, g41548, g41551, g41552, g41556, g41559, g41566, g41573, g41576, g41580, g41582, g41592, g41593, g41595, g41596, g41597, g41598, g4161, g41618, g4162, g41621, g41626, g41631, g41637,
g41649, g4165, g41653, g41656, g41657, g41661, g41672, g41675, g41679, g41682, g41683, g41684, g41685, g41687, g4169, g41690, g41692, g41694, g41695, g41703, g41706, g4171, g41712, g41717, g41718,
g4172, g41727, g41734, g41735, g41737, g4174, g41740, g41746, g4175, g41750, g41751, g41753, g4176, g41761, g41764, g41766, g41767, g41769, g41775, g41777, g41789, g41799, g41800, g41807, g4181,
g41812, g41814, g41823, g41824, g41831, g41833, g41834, g41836, g41840, g41841, g41842, g41848, g41849, g4185, g41850, g41851, g41853, g41858, g41859, g41862, g4187, g41873, g41874, g41879, g4188,
g41887, g41888, g41890, g419, g41902, g41903, g41904, g41907, g41908, g41913, g41915, g41916, g41920, g41921, g41928, g41930, g41932, g41941, g41962, g41963, g41965, g41966, g41970, g41971, g41972,
g41976, g41977, g41981, g41985, g41986, g4199, g41999, g420, g42000, g42001, g42003, g42009, g42024, g42025, g42030, g42032, g42035, g42036, g42037, g42038, g42041, g42043, g42047, g4205, g42052,
g42056, g42058, g42062, g42065, g4208, g42082, g42083, g42085, g42086, g42088, g42090, g42091, g421, g42100, g42103, g42108, g42115, g42117, g42118, g4212, g42128, g42133, g42134, g42137, g42145,
g42148, g42149, g42151, g42155, g4216, g42164, g42165, g42173, g42174, g42175, g42182, g42186, g42192, g42194, g42197, g4220, g42200, g42203, g42204, g42205, g42208, g42209, g42211, g42215, g42218,
g42219, g42220, g42221, g42229, g4223, g42233, g42237, g42238, g4224, g42244, g42245, g42252, g42253, g42254, g42259, g4226, g42260, g42261, g42262, g42265, g42267, g4227, g42272, g42274, g42275,
g42276, g42279, g4228, g4229, g42295, g423, g42300, g42302, g42303, g42304, g42305, g42307, g42309, g42310, g42315, g42319, g42323, g42324, g42327, g4233, g42331, g42333, g4234, g42341, g42343,
g42344, g42345, g42347, g4235, g42358, g42359, g4236, g42362, g42363, g42372, g42375, g42377, g4238, g42386, g42390, g42393, g42397, g42400, g42401, g42404, g42406, g42409, g4242, g42422, g42425,
g42427, g42429, g42430, g42437, g42440, g42442, g42444, g42447, g42448, g42458, g42459, g42464, g42468, g42471, g42472, g42474, g42475, g42485, g42490, g42491, g42500, g42505, g42511, g42514, g42515,
g42521, g42523, g42534, g42539, g4254, g42542, g42545, g42549, g42562, g42567, g42576, g42579, g4258, g42582, g42583, g42585, g42589, g42590, g42592, g426, g4260, g42600, g42603, g42605, g4261,
g42629, g4263, g42630, g42637, g42638, g42640, g42649, g42652, g42653, g42654, g42655, g42656, g4266, g42665, g42667, g42669, g42687, g42691, g42692, g42694, g42695, g42697, g42701, g42708, g42714,
g42721, g42722, g42723, g42726, g42728, g42729, g42730, g42735, g42738, g42740, g42743, g42744, g42745, g4275, g42750, g42755, g42757, g42759, g42775, g42776, g42781, g42783, g42784, g42788, g4279,
g42790, g42792, g42802, g42805, g42815, g42819, g42824, g42825, g42826, g42827, g42830, g42839, g42840, g42843, g42844, g42847, g42848, g42852, g42853, g42854, g42859, g42865, g42867, g4287, g42871,
g42872, g42873, g42874, g42875, g42876, g42881, g42884, g42886, g42888, g42896, g42899, g42905, g42918, g42921, g42925, g42927, g42929, g42932, g42941, g42948, g42950, g42955, g4296, g42961, g42963,
g42965, g42966, g4297, g42971, g42972, g42975, g42976, g42984, g42986, g42987, g42989, g43000, g43005, g43007, g4301, g43010, g43011, g43014, g43017, g4302, g43025, g43026, g43027, g43033, g43036,
g4304, g43068, g4307, g43070, g43072, g43073, g43074, g43078, g43080, g43081, g4309, g43092, g43105, g43107, g43108, g43110, g43117, g43118, g4312, g43120, g43121, g43122, g43123, g43127, g43129
